Pyrimidine metabolism - Microbacterium resistens
KEGG pathway mrn00240
Organism: Microbacterium resistens (Prokaryotes > Bacteria > Actinomycetota > Microbacterium)
Derived from the reference map by orthology, which does not show that the pathway is active here.
Class: Metabolism > Nucleotide metabolism

## Pyrimidine deoxyribonucleotide biosynthesis, UDP => dTTP (module M00938, complete in this genome)
Step 1: UDP => dUDP. dUDP + Thioredoxin disulfide + H2O <=> Thioredoxin + UDP (R02018, EC 1.17.4.1). Catalysed by ribonucleoside-diphosphate reductase alpha chain: nrdE (K8F61_00210); ribonucleoside-diphosphate reductase beta chain: nrdF (K8F61_00215).
Step 2: dUDP <=> dUTP. ATP + dUDP <=> ADP + dUTP (R02331, EC 2.7.4.6). Catalysed by nucleoside-diphosphate kinase: ndk (K8F61_02950).
Step 3: dUTP => dUMP. dUTP + H2O <=> dUMP + Diphosphate (R02100, EC 3.6.1.23). Catalysed by dUTP diphosphatase: dut (K8F61_04715).
Step 4: dUMP => dTMP. dUMP + 5,10-Methylenetetrahydrofolate <=> Dihydrofolate + dTMP (R02101, EC 2.1.1.45). Catalysed by thymidylate synthase: K8F61_06885.
Step 5: dTMP => dTDP. ATP + dTMP <=> ADP + dTDP (R02094, EC 2.7.4.9). Catalysed by dTMP kinase: tmk (K8F61_18485).
Step 6: dTDP <=> dTTP. ATP + dTDP <=> ADP + dTTP (R02093, EC 2.7.4.6). Catalysed by nucleoside-diphosphate kinase: ndk.

## Pyrimidine ribonucleotide biosynthesis, UMP => UDP/UTP,CDP/CTP (module M00052, complete in this genome)
Step 1: UMP <=> UDP. ATP + UMP <=> ADP + UDP (R00158, EC 2.7.4.22). Catalysed by uridylate kinase: pyrH (K8F61_05845).
Step 2: UDP <=> UTP. ATP + UDP <=> ADP + UTP (R00156, EC 2.7.4.6). Catalysed by nucleoside-diphosphate kinase: ndk.
Step 3: UTP => CTP. ATP + UTP + Ammonia <=> ADP + Orthophosphate + CTP (R00571, EC 6.3.4.2). Catalysed by CTP synthase: K8F61_01905. Alternatively: ATP + UTP + L-Glutamine + H2O <=> ADP + Orthophosphate + CTP + L-Glutamate (R00573, EC 6.3.4.2). Catalysed by CTP synthase: K8F61_01905.
Step 4: CTP <=> CDP. ATP + CDP <=> ADP + CTP (R00570, EC 2.7.4.6). Catalysed by nucleoside-diphosphate kinase: ndk.

## Deoxyribonucleotide biosynthesis, ADP/GDP/CDP/UDP => dATP/dGTP/dCTP/dUTP (module M00053, complete in this genome)
Step 1: ADP => dADP. dADP + Thioredoxin disulfide + H2O <=> Thioredoxin + ADP (R02017, EC 1.17.4.1). Catalysed by ribonucleoside-diphosphate reductase alpha chain: nrdE; ribonucleoside-diphosphate reductase beta chain: nrdF.
Step 2: dADP => dATP. ATP + dADP <=> ADP + dATP (R01137, EC 2.7.4.6). Catalysed by nucleoside-diphosphate kinase: ndk.
Step 3: New starting compound: GDP => dGDP. dGDP + Thioredoxin disulfide + H2O <=> GDP + Thioredoxin (R02019, EC 1.17.4.1). Catalysed by ribonucleoside-diphosphate reductase alpha chain: nrdE; ribonucleoside-diphosphate reductase beta chain: nrdF.
Step 4: dGDP => dGTP. ATP + dGDP <=> ADP + dGTP (R01857, EC 2.7.4.6). Catalysed by nucleoside-diphosphate kinase: ndk.
Step 5: New starting compound: CDP => dCDP. dCDP + Thioredoxin disulfide + H2O <=> Thioredoxin + CDP (R02024, EC 1.17.4.1). Catalysed by ribonucleoside-diphosphate reductase alpha chain: nrdE; ribonucleoside-diphosphate reductase beta chain: nrdF.
Step 6: dCDP <=> dCTP. ATP + dCDP <=> ADP + dCTP (R02326, EC 2.7.4.6). Catalysed by nucleoside-diphosphate kinase: ndk.
Step 7: New starting compound: UDP => dUDP. Reaction R02018 (nrdE, nrdF), as in step 1 of module M00938.
Step 8: dUDP <=> dUTP. Reaction R02331 (ndk), as in step 2 of module M00938.

## De novo pyrimidine biosynthesis, glutamine (+ PRPP) => UMP (module M00051, partly present)
Step 1: L-Glutamine => Carbamoyl phosphate. 2 ATP + L-Glutamine + HCO3- + H2O <=> 2 ADP + Orthophosphate + L-Glutamate + Carbamoyl phosphate (R00575, EC 6.3.5.5). Catalysed by carbamoyl-phosphate synthase large subunit: carB (K8F61_04365); carbamoyl-phosphate synthase small subunit: carA (K8F61_04370).
Step 2: Carbamoyl phosphate => N-Carbamoyl-L-aspartate. Carbamoyl phosphate + L-Aspartate <=> Orthophosphate + N-Carbamoyl-L-aspartate (R01397, EC 2.1.3.2). Catalysed by aspartate carbamoyltransferase catalytic subunit: K8F61_04385.
Step 3: N-Carbamoyl-L-aspartate <=> (S)-Dihydroorotate. (S)-Dihydroorotate + H2O <=> N-Carbamoyl-L-aspartate (R01993, EC 3.5.2.3). Catalysed by dihydroorotase: K8F61_04380, K8F61_14460.
Step 4: (S)-Dihydroorotate <=> Orotate. (S)-Dihydroorotate + Quinone <=> Orotate + Hydroquinone (R01868, EC 1.3.5.2). Catalysed by dihydroorotate dehydrogenase: K8F61_02570.
Step 5: Orotate + 5-Phospho-alpha-D-ribose 1-diphosphate <=> Orotidine 5'-phosphate. Orotidine 5'-phosphate + Diphosphate <=> Orotate + 5-Phospho-alpha-D-ribose 1-diphosphate (R01870, EC 2.4.2.10). Catalysed by orotate phosphoribosyltransferase: pyrE (K8F61_14970).
Step 6: Orotidine 5'-phosphate => UMP. Orotidine 5'-phosphate <=> UMP + CO2 (R00965, EC 4.1.1.23). Catalysed by orotidine-5'-phosphate decarboxylase: pyrF (K8F61_04360).

## Further reactions
  Uracil => UMP. UMP + Diphosphate <=> Uracil + 5-Phospho-alpha-D-ribose 1-diphosphate (R00966, EC 2.4.2.9). Catalysed by uracil phosphoribosyltransferase: upp (K8F61_10225); pyrimidine operon attenuation protein / uracil phosphoribosyltransferase: pyrR (K8F61_04390).
  UMP => Uridine. UMP + H2O <=> Uridine + Orthophosphate (R00963, EC 3.1.3.5). Catalysed by 5'-nucleotidase: K8F61_17910; 5'-nucleotidase: K8F61_14995.
  dUMP => dUDP. ATP + dUMP <=> ADP + dUDP (R02098, EC 2.7.4.9). Catalysed by dTMP kinase: tmk.
  dUMP => Deoxyuridine. dUMP + H2O <=> Deoxyuridine + Orthophosphate (R02102, EC 3.1.3.5). Catalysed by 5'-nucleotidase: K8F61_17910; 5'-nucleotidase: K8F61_14995.
  Deoxyuridine => dUMP. ATP + Deoxyuridine <=> ADP + dUMP (R02099, EC 2.7.1.21). Catalysed by thymidine kinase: K8F61_18380.
  Deoxyuridine <=> Uracil. Deoxyuridine + Orthophosphate <=> Uracil + 2-Deoxy-D-ribose 1-phosphate (R02484, EC 2.4.2.4). Catalysed by thymidine phosphorylase: K8F61_08225.
  dTMP => Thymidine. dTMP + H2O <=> Thymidine + Orthophosphate (R01569, EC 3.1.3.5). Catalysed by 5'-nucleotidase: K8F61_17910; 5'-nucleotidase: K8F61_14995.
  Thymidine => dTMP. ATP + Thymidine <=> ADP + dTMP (R01567, EC 2.7.1.21). Catalysed by thymidine kinase: K8F61_18380.
  Thymidine <=> Thymine + 2-Deoxy-D-ribose 1-phosphate. Thymidine + Orthophosphate <=> Thymine + 2-Deoxy-D-ribose 1-phosphate (R01570, EC 2.4.2.4). Catalysed by thymidine phosphorylase: K8F61_08225.
  dTTP => dTMP. dTTP + H2O <=> dTMP + Diphosphate (R11323, EC 3.6.1.-). Catalysed by nucleoside triphosphate pyrophosphatase: K8F61_08105.
  UTP => UMP. UTP + H2O <=> UMP + Diphosphate (R00662, EC 3.6.1.-). Catalysed by nucleoside triphosphate pyrophosphatase: K8F61_08105.
  CTP => CMP. CTP + H2O <=> CMP + Diphosphate (R00515, EC 3.6.1.-). Catalysed by nucleoside triphosphate pyrophosphatase: K8F61_08105.
  CMP => Cytidine. CMP + H2O <=> Cytidine + Orthophosphate (R00511, EC 3.1.3.5). Catalysed by 5'-nucleotidase: K8F61_17910; 5'-nucleotidase: K8F61_14995.
  CMP <=> CDP. ATP + CMP <=> ADP + CDP (R00512, EC 2.7.4.25). Catalysed by CMP/dCMP kinase: cmk (K8F61_01945).
  dCMP => Deoxycytidine. dCMP + H2O <=> Deoxycytidine + Orthophosphate (R01664, EC 3.1.3.5). Catalysed by 5'-nucleotidase: K8F61_17910; 5'-nucleotidase: K8F61_14995.
  dCMP <=> dCDP. ATP + dCMP <=> ADP + dCDP (R01665, EC 2.7.4.25). Catalysed by CMP/dCMP kinase: cmk.
  2'-Deoxy-5-hydroxymethylcytidine-5'-diphosphate => 2'-Deoxy-5-hydroxymethylcytidine-5'-triphosphate. 2'-Deoxy-5-hydroxymethylcytidine-5'-diphosphate + ATP <=> 2'-Deoxy-5-hydroxymethylcytidine-5'-triphosphate + ADP (R00139, EC 2.7.4.6). Catalysed by nucleoside-diphosphate kinase: ndk.
  Deoxycytidine => Deoxyuridine. Deoxycytidine + H2O <=> Deoxyuridine + Ammonia (R02485, EC 3.5.4.5). Catalysed by cytidine deaminase: K8F61_08230.
  dCTP => dUTP. dCTP + H2O <=> dUTP + Ammonia (R02325, EC 3.5.4.13). Catalysed by dCTP deaminase: dcd (K8F61_14540).
  Cytidine => Uridine. Cytidine + H2O <=> Uridine + Ammonia (R01878, EC 3.5.4.5). Catalysed by cytidine deaminase: K8F61_08230.

## Compounds on the reference map, across all species
UDP; DNA; RNA; CMP; CTP; L-Glutamine; UTP; Urea; beta-Alanine; UMP; Uracil; CDP; 5-Phospho-alpha-D-ribose 1-diphosphate; Carbamoyl phosphate; Thymine; Thymidine; 3-Oxopropanoate; dCMP; Orotate; Uridine; (S)-Dihydroorotate; dTDP; dTMP; dUMP; Cytosine; Malonate; 5,6-Dihydrouracil; N-Carbamoyl-L-aspartate; dCTP; dTTP; dUTP; Cytidine; Deoxyuridine; 2-Deoxy-D-ribose 1-phosphate; dCDP; Barbiturate; Deoxycytidine; 3',5'-Cyclic CMP; 3-Hydroxypropanoate; Orotidine 5'-phosphate; Pseudouridine 5'-phosphate; (R)-3-Amino-2-methylpropanoate; dUDP; 3'-UMP; Carbamate; Pseudouridine; Methylmalonate; 2',3'-Cyclic CMP; 2',3'-Cyclic UMP; 5-Methylcytosine; 3-Ureidopropionate; 5-Hydroxymethyldeoxycytidylate; 5-Methylbarbiturate; 3'-CMP; P1,P4-Bis(5'-uridyl) tetraphosphate; 2'-Deoxy-5-hydroxymethylcytidine-5'-diphosphate; 2'-Deoxy-5-hydroxymethylcytidine-5'-triphosphate; 3-Oxo-3-ureidopropanoate; (Z)-3-Ureidoacrylate peracid; (Z)-3-Peroxyaminoacrylate; Aminoacrylate; Ureidoacrylate; 3-Oxo-3-ureidoisobutyrate; (R)-5,6-Dihydrothymine; (R)-3-Ureidoisobutyrate; 3',5'-Cyclic UMP

## Modules complete in this genome
  Pyrimidine ribonucleotide biosynthesis, UMP => UDP/UTP,CDP/CTP (M00052)
  Deoxyribonucleotide biosynthesis, ADP/GDP/CDP/UDP => dATP/dGTP/dCTP/dUTP (M00053)
  Pyrimidine deoxyribonucleotide biosynthesis, UDP => dTTP (M00938)

## Related pathways
  Pentose phosphate pathway; Arginine biosynthesis; Alanine, aspartate and glutamate metabolism; Valine, leucine and isoleucine degradation; beta-Alanine metabolism
